# RNA processing > organelle machinery > RNA modification > C-to-U RNA editing > PPR-type RNA editing factor activities > RNA editing factor (REME1)

Organism: Solanum lycopersicum
Source: MapMan bin assignment (MapMan store resource 539)

Genes assigned to this bin (1):
- LOC101268085 (pentatricopeptide repeat-containing protein At2g03880, mitochondrial)

Identifier: 16.6.2.2.4.23
Parent bin: RNA processing > organelle machinery > RNA modification > C-to-U RNA editing > PPR-type RNA editing factor activities
